NT5DC4
Organism: Homo sapiens
Evidence: text mining, prediction, high-throughput screens or automatic expansion of pathway diagrams; not curated as such by hand
Identifier: Q86YG4
Protein name: 5'-nucleotidase domain-containing protein 4

Text-mined or predicted regulation:
1. Transcription factors without a cited paper, each regulates transcription of NT5DC4: ATF7, BHLHE40, JUNB, PKNOX1, RELB, USF2 [ReMap, DoRothEA confidence D]; CTCF, EGR1, ESR1, FOS, FOXA1, GATA2, HNF4A, TAL1, TP53, ZNF263 [PAZAR, DoRothEA confidence D]